L-phenylalanine biosynthesis in Nakamurella panacisegetis

Class: Amino-acid biosynthesis. Proteins placed by automatic annotation (unreviewed entries).

Sub-pathway: phenylpyruvate from prephenate
Step 1 of 1: prephenate dehydratase (EC 4.2.1.51). Genes: pheA (SAMN04515671_1194, A0A1H0K764)
  prephenate + H(+) = 3-phenylpyruvate + CO2 + H2O [RHEA:21648]
